Organism: Pochonia chlamydosporia 170. Proteins placed by automatic annotation (unreviewed entries).

Sub-pathway: (S)-allantoin from urate
Step 1 of 3: factor independent urate hydroxylase (EC 1.7.3.3). Genes: VFPPC_14369 (A0A179FNS2)
  urate + O2 + H2O = 5-hydroxyisourate + H2O2 [RHEA:21368]

Pathway: urate degradation (purine metabolism) in Pochonia chlamydosporia 170.
